Transport, extracellular in Paeniclostridium sordellii W2975 (part 1 of 2)
Subsystem of AGORA2 Paeniclostridium sordellii W2975, a genome-scale metabolic model of Paeniclostridium sordellii W2975, version 2.01. It holds 148 reactions and 129 genes.
Reactions are grouped by the subsystem they have in other AGORA2 strains.

1. 1,2 diacylglycerol transport (extracellular to cytoplasm, n-C18:0)
   1,2-Diacyl-sn-glycerol (dioctadecanoyl, n-C18:0) [extracellular] -> 1,2-Diacyl-sn-glycerol (dioctadecanoyl, n-C18:0) [cytoplasm]

2. meso-2,6-Diaminoheptanedioate transport via proton symport, reversible
   meso-2,6-Diaminoheptanedioate [extracellular] + H+ [extracellular] <-> meso-2,6-Diaminoheptanedioate [cytoplasm] + H+ [cytoplasm]

3. Acetaldehyde Reversible Transport
   Acetaldehyde [extracellular] <-> Acetaldehyde [cytoplasm]

4. N-Acetyl-D-glucosamine transport via PEP:Pyr PTS, EC 2.7.1.69
   N-acetyl-D-glucosamine [extracellular] + Phosphoenolpyruvate [cytoplasm] -> N-acetyl-D-glucosamine 6-phosphate(2-) [cytoplasm] + Pyruvate [cytoplasm]
   Genes: Paeniclostridium_sordellii_W2975__.RAST.CDS.2077 and unknown gene and Paeniclostridium_sordellii_W2975__.RAST.CDS.615 and Paeniclostridium_sordellii_W2975__.RAST.CDS.615

5. acetate transporter
   Acetate [extracellular] <-> Acetate [cytoplasm]

6. Adenosine Transport Cnt3
   Adenosine [extracellular] + H+ [extracellular] <-> Adenosine [cytoplasm] + H+ [cytoplasm]
   Genes: Paeniclostridium_sordellii_W2975__.RAST.CDS.2125 or Paeniclostridium_sordellii_W2975__.RAST.CDS.2137

7. Adenosylcobalamin transport via ABC system
   Adenosylcobalamin [extracellular] + ATP [cytoplasm] + H2O [cytoplasm] -> Adenosylcobalamin [cytoplasm] + ADP [cytoplasm] + H+ [cytoplasm] + phosphate [cytoplasm]
   Genes: (Paeniclostridium_sordellii_W2975__.RAST.CDS.2516 or Paeniclostridium_sordellii_W2975__.RAST.CDS.2488 or Paeniclostridium_sordellii_W2975__.RAST.CDS.1293) and (Paeniclostridium_sordellii_W2975__.RAST.CDS.1294 or Paeniclostridium_sordellii_W2975__.RAST.CDS.2489) and (Paeniclostridium_sordellii_W2975__.RAST.CDS.2487 or Paeniclostridium_sordellii_W2975__.RAST.CDS.2515 or Paeniclostridium_sordellii_W2975__.RAST.CDS.1292)

8. L-alanyl-L-aspartate transport via ABC system
   L-alanyl-L-aspartate [extracellular] + ATP [cytoplasm] + H2O [cytoplasm] -> ADP [cytoplasm] + L-alanyl-L-aspartate [cytoplasm] + H+ [cytoplasm] + phosphate [cytoplasm]
   Genes: Paeniclostridium_sordellii_W2975__.RAST.CDS.396 or Paeniclostridium_sordellii_W2975__.RAST.CDS.2732 or Paeniclostridium_sordellii_W2975__.RAST.CDS.2734 or Paeniclostridium_sordellii_W2975__.RAST.CDS.397 or Paeniclostridium_sordellii_W2975__.RAST.CDS.2733 or Paeniclostridium_sordellii_W2975__.RAST.CDS.1184 or Paeniclostridium_sordellii_W2975__.RAST.CDS.2738 or Paeniclostridium_sordellii_W2975__.RAST.CDS.1179 or Paeniclostridium_sordellii_W2975__.RAST.CDS.106 or Paeniclostridium_sordellii_W2975__.RAST.CDS.2412 or Paeniclostridium_sordellii_W2975__.RAST.CDS.2737 or Paeniclostridium_sordellii_W2975__.RAST.CDS.509

9. L-alanyl-L-glutamine transport via ABC system
   L-alanyl-L-glutamine [extracellular] + ATP [cytoplasm] + H2O [cytoplasm] -> ADP [cytoplasm] + L-alanyl-L-glutamine [cytoplasm] + H+ [cytoplasm] + phosphate [cytoplasm]
   Genes: Paeniclostridium_sordellii_W2975__.RAST.CDS.2732 or Paeniclostridium_sordellii_W2975__.RAST.CDS.396 or Paeniclostridium_sordellii_W2975__.RAST.CDS.2734 or Paeniclostridium_sordellii_W2975__.RAST.CDS.397 or Paeniclostridium_sordellii_W2975__.RAST.CDS.2733 or Paeniclostridium_sordellii_W2975__.RAST.CDS.1179 or Paeniclostridium_sordellii_W2975__.RAST.CDS.106 or Paeniclostridium_sordellii_W2975__.RAST.CDS.1184 or Paeniclostridium_sordellii_W2975__.RAST.CDS.2738 or Paeniclostridium_sordellii_W2975__.RAST.CDS.2737 or Paeniclostridium_sordellii_W2975__.RAST.CDS.509 or Paeniclostridium_sordellii_W2975__.RAST.CDS.2412

10. L-alanyl-L-glutamate transport via ABC system
   L-alanyl-L-glutamate [extracellular] + ATP [cytoplasm] + H2O [cytoplasm] -> ADP [cytoplasm] + L-alanyl-L-glutamate [cytoplasm] + H+ [cytoplasm] + phosphate [cytoplasm]
   Genes: Paeniclostridium_sordellii_W2975__.RAST.CDS.2732 or Paeniclostridium_sordellii_W2975__.RAST.CDS.396 or Paeniclostridium_sordellii_W2975__.RAST.CDS.2734 or Paeniclostridium_sordellii_W2975__.RAST.CDS.397 or Paeniclostridium_sordellii_W2975__.RAST.CDS.2733 or Paeniclostridium_sordellii_W2975__.RAST.CDS.1179 or Paeniclostridium_sordellii_W2975__.RAST.CDS.106 or Paeniclostridium_sordellii_W2975__.RAST.CDS.1184 or Paeniclostridium_sordellii_W2975__.RAST.CDS.2738 or Paeniclostridium_sordellii_W2975__.RAST.CDS.509 or Paeniclostridium_sordellii_W2975__.RAST.CDS.2737 or Paeniclostridium_sordellii_W2975__.RAST.CDS.2412

11. L-alanylglycine transport via ABC system
   L-alanylglycine [extracellular] + ATP [cytoplasm] + H2O [cytoplasm] -> ADP [cytoplasm] + L-alanylglycine [cytoplasm] + H+ [cytoplasm] + phosphate [cytoplasm]
   Genes: Paeniclostridium_sordellii_W2975__.RAST.CDS.2732 or Paeniclostridium_sordellii_W2975__.RAST.CDS.396 or Paeniclostridium_sordellii_W2975__.RAST.CDS.2734 or Paeniclostridium_sordellii_W2975__.RAST.CDS.2733 or Paeniclostridium_sordellii_W2975__.RAST.CDS.397 or Paeniclostridium_sordellii_W2975__.RAST.CDS.2412 or Paeniclostridium_sordellii_W2975__.RAST.CDS.2737 or Paeniclostridium_sordellii_W2975__.RAST.CDS.509 or Paeniclostridium_sordellii_W2975__.RAST.CDS.2738 or Paeniclostridium_sordellii_W2975__.RAST.CDS.1184 or Paeniclostridium_sordellii_W2975__.RAST.CDS.106 or Paeniclostridium_sordellii_W2975__.RAST.CDS.1179

12. L-alanyl-L-histidine transport via ABC system
   L-alanyl-L-histidine [extracellular] + ATP [cytoplasm] + H2O [cytoplasm] -> ADP [cytoplasm] + L-alanyl-L-histidine [cytoplasm] + H+ [cytoplasm] + phosphate [cytoplasm]
   Genes: Paeniclostridium_sordellii_W2975__.RAST.CDS.396 or Paeniclostridium_sordellii_W2975__.RAST.CDS.2732 or Paeniclostridium_sordellii_W2975__.RAST.CDS.2734 or Paeniclostridium_sordellii_W2975__.RAST.CDS.397 or Paeniclostridium_sordellii_W2975__.RAST.CDS.2733 or Paeniclostridium_sordellii_W2975__.RAST.CDS.509 or Paeniclostridium_sordellii_W2975__.RAST.CDS.2737 or Paeniclostridium_sordellii_W2975__.RAST.CDS.2412 or Paeniclostridium_sordellii_W2975__.RAST.CDS.106 or Paeniclostridium_sordellii_W2975__.RAST.CDS.1179 or Paeniclostridium_sordellii_W2975__.RAST.CDS.2738 or Paeniclostridium_sordellii_W2975__.RAST.CDS.1184

13. L-alanyl-L-leucine transport via ABC system
   L-alanyl-L-leucine [extracellular] + ATP [cytoplasm] + H2O [cytoplasm] -> ADP [cytoplasm] + L-alanyl-L-leucine [cytoplasm] + H+ [cytoplasm] + phosphate [cytoplasm]
   Genes: Paeniclostridium_sordellii_W2975__.RAST.CDS.396 or Paeniclostridium_sordellii_W2975__.RAST.CDS.2732 or Paeniclostridium_sordellii_W2975__.RAST.CDS.2734 or Paeniclostridium_sordellii_W2975__.RAST.CDS.2733 or Paeniclostridium_sordellii_W2975__.RAST.CDS.397 or Paeniclostridium_sordellii_W2975__.RAST.CDS.2737 or Paeniclostridium_sordellii_W2975__.RAST.CDS.509 or Paeniclostridium_sordellii_W2975__.RAST.CDS.2412 or Paeniclostridium_sordellii_W2975__.RAST.CDS.106 or Paeniclostridium_sordellii_W2975__.RAST.CDS.1179 or Paeniclostridium_sordellii_W2975__.RAST.CDS.2738 or Paeniclostridium_sordellii_W2975__.RAST.CDS.1184

14. L-alanyl-L-threonine transport via ABC system
   L-alanyl-L-threonine [extracellular] + ATP [cytoplasm] + H2O [cytoplasm] -> ADP [cytoplasm] + L-alanyl-L-threonine [cytoplasm] + H+ [cytoplasm] + phosphate [cytoplasm]
   Genes: Paeniclostridium_sordellii_W2975__.RAST.CDS.2732 or Paeniclostridium_sordellii_W2975__.RAST.CDS.396 or Paeniclostridium_sordellii_W2975__.RAST.CDS.2734 or Paeniclostridium_sordellii_W2975__.RAST.CDS.397 or Paeniclostridium_sordellii_W2975__.RAST.CDS.2733 or Paeniclostridium_sordellii_W2975__.RAST.CDS.2412 or Paeniclostridium_sordellii_W2975__.RAST.CDS.509 or Paeniclostridium_sordellii_W2975__.RAST.CDS.2737 or Paeniclostridium_sordellii_W2975__.RAST.CDS.2738 or Paeniclostridium_sordellii_W2975__.RAST.CDS.1184 or Paeniclostridium_sordellii_W2975__.RAST.CDS.106 or Paeniclostridium_sordellii_W2975__.RAST.CDS.1179

15. L-Alanine Reversible Transport via Proton Symport
   L-alanine [extracellular] + H+ [extracellular] <-> L-alanine [cytoplasm] + H+ [cytoplasm]
   Genes: Paeniclostridium_sordellii_W2975__.RAST.CDS.754

16. arbutin transport via PEP:Pyr PTS
   Arbutin [extracellular] + Phosphoenolpyruvate [cytoplasm] -> Arbutin 6-phosphate [cytoplasm] + Pyruvate [cytoplasm]
   Genes: unknown genes and Paeniclostridium_sordellii_W2975__.RAST.CDS.2077

17. L arginine transport in via proton symport
   L-arginine [extracellular] + H+ [extracellular] -> L-arginine [cytoplasm] + H+ [cytoplasm]

18. Y+Lat2 Utilized Transport
   L-arginine [extracellular] + Ornithine [cytoplasm] <-> L-arginine [cytoplasm] + Ornithine [extracellular]
   Genes: Paeniclostridium_sordellii_W2975__.RAST.CDS.2901 or Paeniclostridium_sordellii_W2975__.RAST.CDS.99 or Paeniclostridium_sordellii_W2975__.RAST.CDS.2587 or Paeniclostridium_sordellii_W2975__.RAST.CDS.280 or Paeniclostridium_sordellii_W2975__.RAST.CDS.2326

19. arsenobetaine transport in via proton symport
   Arsenobetaine [extracellular] + H+ [extracellular] <-> Arsenobetaine [cytoplasm] + H+ [cytoplasm]
   Genes: Paeniclostridium_sordellii_W2975__.RAST.CDS.2397 or Paeniclostridium_sordellii_W2975__.RAST.CDS.882

20. arsenite transport via diffusion
   arsenite [extracellular] <-> arsenite [cytoplasm]
   Genes: Paeniclostridium_sordellii_W2975__.RAST.CDS.2269

21. Arsenate transport via permease
   arsenate [extracellular] <-> arsenate [cytoplasm]
   Genes: Paeniclostridium_sordellii_W2975__.RAST.CDS.2269

22. L-aspartate reversible transport via proton symport
   L-aspartate [extracellular] + H+ [extracellular] <-> L-aspartate [cytoplasm] + H+ [cytoplasm]

23. Transport of (R)-3-hydroxybutanoate [extraorganism-cytosol](passive)
   (R)-3-hydroxybutyrate [extracellular] <-> (R)-3-hydroxybutyrate [cytoplasm]
   Genes: Paeniclostridium_sordellii_W2975__.RAST.CDS.1498

24. Biotin transport via ABC system
   ATP [cytoplasm] + Biotin [extracellular] + H2O [cytoplasm] -> ADP [cytoplasm] + Biotin [cytoplasm] + H+ [cytoplasm] + phosphate [cytoplasm]
   Genes: Paeniclostridium_sordellii_W2975__.RAST.CDS.2579

25. butanesulfonate transport via ABC system
   ATP [cytoplasm] + butanesulfonate [extracellular] + H2O [cytoplasm] -> ADP [cytoplasm] + butanesulfonate [cytoplasm] + H+ [cytoplasm] + phosphate [cytoplasm]
   Genes: unknown gene and Paeniclostridium_sordellii_W2975__.RAST.CDS.1875 and Paeniclostridium_sordellii_W2975__.RAST.CDS.22

26. Butyrate Transport via Proton Symport, Reversible
   Butyrate [extracellular] + H+ [extracellular] <-> Butyrate [cytoplasm] + H+ [cytoplasm]

27. Calcium transport via proton antiport, irreversible
   calcium(2+) [extracellular] + H+ [cytoplasm] -> calcium(2+) [cytoplasm] + H+ [extracellular]
   Genes: Paeniclostridium_sordellii_W2975__.RAST.CDS.1114

28. Cob(1)alamin transport via ABC system, EC 3.6.3.33
   ATP [cytoplasm] + Cob(I)alamin [extracellular] + H2O [cytoplasm] -> ADP [cytoplasm] + Cob(I)alamin [cytoplasm] + H+ [cytoplasm] + phosphate [cytoplasm]
   Genes: unknown gene and (Paeniclostridium_sordellii_W2975__.RAST.CDS.2487 or Paeniclostridium_sordellii_W2975__.RAST.CDS.1292 or Paeniclostridium_sordellii_W2975__.RAST.CDS.2515) and (Paeniclostridium_sordellii_W2975__.RAST.CDS.2516 or Paeniclostridium_sordellii_W2975__.RAST.CDS.2488 or Paeniclostridium_sordellii_W2975__.RAST.CDS.1293) and (Paeniclostridium_sordellii_W2975__.RAST.CDS.2489 or Paeniclostridium_sordellii_W2975__.RAST.CDS.1294)

29. Cob(II)alamin transport via ABC system
   ATP [cytoplasm] + Cob(II)alamin [extracellular] + H2O [cytoplasm] -> ADP [cytoplasm] + Cob(II)alamin [cytoplasm] + H+ [cytoplasm] + phosphate [cytoplasm]
   Genes: (Paeniclostridium_sordellii_W2975__.RAST.CDS.1292 or Paeniclostridium_sordellii_W2975__.RAST.CDS.2515 or Paeniclostridium_sordellii_W2975__.RAST.CDS.2487) and (Paeniclostridium_sordellii_W2975__.RAST.CDS.2516 or Paeniclostridium_sordellii_W2975__.RAST.CDS.1293 or Paeniclostridium_sordellii_W2975__.RAST.CDS.2488) and (Paeniclostridium_sordellii_W2975__.RAST.CDS.1294 or Paeniclostridium_sordellii_W2975__.RAST.CDS.2489)

30. cadmium transport out via ABC system, EC 3.6.3.3, 3.6.3.46
   ATP [cytoplasm] + Cadmium [cytoplasm] + H2O [cytoplasm] -> ADP [cytoplasm] + Cadmium [extracellular] + H+ [cytoplasm] + phosphate [cytoplasm]
   Genes: Paeniclostridium_sordellii_W2975__.RAST.CDS.2470 or Paeniclostridium_sordellii_W2975__.RAST.CDS.3191 or Paeniclostridium_sordellii_W2975__.RAST.CDS.3229 or Paeniclostridium_sordellii_W2975__.RAST.CDS.293

31. cellobiose transport via PEPPyr PTS
   cellobiose [extracellular] + Phosphoenolpyruvate [cytoplasm] -> 6-Phospho-beta-D-glucosyl-(1,4)-D-glucose [cytoplasm] + Pyruvate [cytoplasm]
   Genes: ((Paeniclostridium_sordellii_W2975__.RAST.CDS.2435 or Paeniclostridium_sordellii_W2975__.RAST.CDS.2437) and (Paeniclostridium_sordellii_W2975__.RAST.CDS.4 or Paeniclostridium_sordellii_W2975__.RAST.CDS.2433 or Paeniclostridium_sordellii_W2975__.RAST.CDS.91 or Paeniclostridium_sordellii_W2975__.RAST.CDS.30 or Paeniclostridium_sordellii_W2975__.RAST.CDS.1357)) or Paeniclostridium_sordellii_W2975__.RAST.CDS.2434

32. L-cysteinylglycine transport via ABC system
   ATP [cytoplasm] + L-cysteinylglycine [extracellular] + H2O [cytoplasm] -> ADP [cytoplasm] + L-cysteinylglycine [cytoplasm] + H+ [cytoplasm] + phosphate [cytoplasm]
   Genes: Paeniclostridium_sordellii_W2975__.RAST.CDS.396 or Paeniclostridium_sordellii_W2975__.RAST.CDS.2732 or Paeniclostridium_sordellii_W2975__.RAST.CDS.2734 or Paeniclostridium_sordellii_W2975__.RAST.CDS.397 or Paeniclostridium_sordellii_W2975__.RAST.CDS.2733 or Paeniclostridium_sordellii_W2975__.RAST.CDS.2737 or Paeniclostridium_sordellii_W2975__.RAST.CDS.509 or Paeniclostridium_sordellii_W2975__.RAST.CDS.2412 or Paeniclostridium_sordellii_W2975__.RAST.CDS.106 or Paeniclostridium_sordellii_W2975__.RAST.CDS.1179 or Paeniclostridium_sordellii_W2975__.RAST.CDS.2738 or Paeniclostridium_sordellii_W2975__.RAST.CDS.1184

33. methanethiol diffusion
   Methanethiol [cytoplasm] <-> Methanethiol [extracellular]

34. CO2 Transporter via Diffusion
   CO2 [extracellular] <-> CO2 [cytoplasm]

35. cobalt transport in/out via permease (no H+)
   Co2+ [cytoplasm] <-> Co2+ [extracellular]
   Genes: Paeniclostridium_sordellii_W2975__.RAST.CDS.255

36. chromate transport out via proton antiport
   chromate [cytoplasm] + H+ [extracellular] <-> chromate [extracellular] + H+ [cytoplasm]
   Genes: Paeniclostridium_sordellii_W2975__.RAST.CDS.2765 or Paeniclostridium_sordellii_W2975__.RAST.CDS.2766

37. Cytidine Transport in via Proton Symport, Reversible
   Cytidine [extracellular] + H+ [extracellular] <-> Cytidine [cytoplasm] + H+ [cytoplasm]
   Genes: Paeniclostridium_sordellii_W2975__.RAST.CDS.2137 or Paeniclostridium_sordellii_W2975__.RAST.CDS.2125

38. deoxyadenosine transport in via proton symport reversible
   2-deoxyadenosine [extracellular] + H+ [extracellular] <-> 2-deoxyadenosine [cytoplasm] + H+ [cytoplasm]
   Genes: unknown gene and (Paeniclostridium_sordellii_W2975__.RAST.CDS.2125 or Paeniclostridium_sordellii_W2975__.RAST.CDS.2137)

39. D-Alanine Transport via Proton Symport
   D-alanine [extracellular] + H+ [extracellular] <-> D-alanine [cytoplasm] + H+ [cytoplasm]
   Genes: Paeniclostridium_sordellii_W2975__.RAST.CDS.754

40. deoxycytidine transport in via proton symport reversible
   Deoxycytidine [extracellular] + H+ [extracellular] <-> Deoxycytidine [cytoplasm] + H+ [cytoplasm]
   Genes: Paeniclostridium_sordellii_W2975__.RAST.CDS.2137 or Paeniclostridium_sordellii_W2975__.RAST.CDS.2125

41. deoxyguanosine transport in via proton symport
   Deoxyguanosine [extracellular] + H+ [extracellular] -> Deoxyguanosine [cytoplasm] + H+ [cytoplasm]
   Genes: Paeniclostridium_sordellii_W2975__.RAST.CDS.2137 or Paeniclostridium_sordellii_W2975__.RAST.CDS.2125

42. deoxyinosine transport in via proton symport
   Deoxyinosine [extracellular] + H+ [extracellular] -> Deoxyinosine [cytoplasm] + H+ [cytoplasm]
   Genes: Paeniclostridium_sordellii_W2975__.RAST.CDS.2137 or Paeniclostridium_sordellii_W2975__.RAST.CDS.2125

43. Deoxyribose transport via ABC system
   ATP [cytoplasm] + 2-deoxy-D-ribose [extracellular] + H2O [cytoplasm] -> ADP [cytoplasm] + 2-deoxy-D-ribose [cytoplasm] + H+ [cytoplasm] + phosphate [cytoplasm]
   Genes: (Paeniclostridium_sordellii_W2975__.RAST.CDS.133 or Paeniclostridium_sordellii_W2975__.RAST.CDS.439) and Paeniclostridium_sordellii_W2975__.RAST.CDS.136 and (Paeniclostridium_sordellii_W2975__.RAST.CDS.372 or Paeniclostridium_sordellii_W2975__.RAST.CDS.135) and (Paeniclostridium_sordellii_W2975__.RAST.CDS.373 or Paeniclostridium_sordellii_W2975__.RAST.CDS.134)

44. deoxyuridine transport in via proton symport
   Deoxyuridine [extracellular] + H+ [extracellular] -> Deoxyuridine [cytoplasm] + H+ [cytoplasm]
   Genes: Paeniclostridium_sordellii_W2975__.RAST.CDS.2137 or Paeniclostridium_sordellii_W2975__.RAST.CDS.2125

45. D-Lactate Transport via Proton Symport
   H+ [extracellular] + D-lactate [extracellular] <-> H+ [cytoplasm] + D-lactate [cytoplasm]

46. ethanesulfonate transport via ABC system
   ATP [cytoplasm] + ethanesulfonate [extracellular] + H2O [cytoplasm] -> ADP [cytoplasm] + ethanesulfonate [cytoplasm] + H+ [cytoplasm] + phosphate [cytoplasm]
   Genes: unknown gene and Paeniclostridium_sordellii_W2975__.RAST.CDS.1875 and Paeniclostridium_sordellii_W2975__.RAST.CDS.22

47. ethanol reversible transport via proton symport
   Ethanol [extracellular] + H+ [extracellular] <-> Ethanol [cytoplasm] + H+ [cytoplasm]

48. iron (II) transport via ABC system
   ATP [cytoplasm] + Fe2+ [extracellular] + H2O [cytoplasm] -> ADP [cytoplasm] + Fe2+ [cytoplasm] + H+ [cytoplasm] + phosphate [cytoplasm]
   Genes: Paeniclostridium_sordellii_W2975__.RAST.CDS.2783 or Paeniclostridium_sordellii_W2975__.RAST.CDS.2571 or Paeniclostridium_sordellii_W2975__.RAST.CDS.2502

49. iron (III) transport via ABC system, EC 3.6.3.30
   ATP [cytoplasm] + Fe3+ [extracellular] + H2O [cytoplasm] -> ADP [cytoplasm] + Fe3+ [cytoplasm] + H+ [cytoplasm] + phosphate [cytoplasm]

50. Ferrichrome transport via ABC module
   ATP [cytoplasm] + Ferrichrome [extracellular] + H2O [cytoplasm] -> ADP [cytoplasm] + Ferrichrome [cytoplasm] + H+ [cytoplasm] + phosphate [cytoplasm]
   Genes: unknown genes and Paeniclostridium_sordellii_W2975__.RAST.CDS.1351) or (Paeniclostridium_sordellii_W2975__.RAST.CDS.2365 and unknown genes

51. formate transport in via proton symport
   Formate [extracellular] + H+ [extracellular] <-> Formate [cytoplasm] + H+ [cytoplasm]
   Genes: Paeniclostridium_sordellii_W2975__.RAST.CDS.2746 or Paeniclostridium_sordellii_W2975__.RAST.CDS.2745

52. D-fructose transport via PEP:Pyr PTS
   D-Fructose [extracellular] + Phosphoenolpyruvate [cytoplasm] -> D-Fructose 1-phosphate [cytoplasm] + Pyruvate [cytoplasm]
   Genes: Paeniclostridium_sordellii_W2975__.RAST.CDS.897 and unknown gene and Paeniclostridium_sordellii_W2975__.RAST.CDS.2077 and Paeniclostridium_sordellii_W2975__.RAST.CDS.897 and Paeniclostridium_sordellii_W2975__.RAST.CDS.897

53. Galactitol transport via PEP:Pyr PTS
   galactitol [extracellular] + Phosphoenolpyruvate [cytoplasm] -> Galactitol 1-phosphate [cytoplasm] + Pyruvate [cytoplasm]
   Genes: unknown gene and Paeniclostridium_sordellii_W2975__.RAST.CDS.2077 and unknown genes

54. D-glucosamine transport via PEP:Pyr PTS
   D-Glucosamine [extracellular] + Phosphoenolpyruvate [cytoplasm] -> D-Glucosamine 6-phosphate [cytoplasm] + Pyruvate [cytoplasm]
   Genes: Paeniclostridium_sordellii_W2975__.RAST.CDS.2077 and unknown gene

55. Glycoaldehydye reversible transport
   glycolaldehyde [extracellular] <-> glycolaldehyde [cytoplasm]

56. D-glucose transport via PEP:Pyr PTS
   D-glucose [extracellular] + Phosphoenolpyruvate [cytoplasm] -> D-Glucose 6-phosphate [cytoplasm] + Pyruvate [cytoplasm]
   Genes: (Paeniclostridium_sordellii_W2975__.RAST.CDS.753 and Paeniclostridium_sordellii_W2975__.RAST.CDS.753 and Paeniclostridium_sordellii_W2975__.RAST.CDS.753) or (Paeniclostridium_sordellii_W2975__.RAST.CDS.753 and Paeniclostridium_sordellii_W2975__.RAST.CDS.753 and Paeniclostridium_sordellii_W2975__.RAST.CDS.2077 and Paeniclostridium_sordellii_W2975__.RAST.CDS.753 and unknown gene) or ((Paeniclostridium_sordellii_W2975__.RAST.CDS.858 or Paeniclostridium_sordellii_W2975__.RAST.CDS.3039) and (Paeniclostridium_sordellii_W2975__.RAST.CDS.3039 or Paeniclostridium_sordellii_W2975__.RAST.CDS.858))

57. 4-aminobutyrate/glutamate antiport
   4-Aminobutanoate [cytoplasm] + L-glutamate [extracellular] <-> 4-Aminobutanoate [extracellular] + L-glutamate [cytoplasm]
   Genes: Paeniclostridium_sordellii_W2975__.RAST.CDS.2908 or Paeniclostridium_sordellii_W2975__.RAST.CDS.1652

58. L-glutamate transport via proton symport, reversible
   L-glutamate [extracellular] + H+ [extracellular] <-> L-glutamate [cytoplasm] + H+ [cytoplasm]
   Genes: Paeniclostridium_sordellii_W2975__.RAST.CDS.2183 or Paeniclostridium_sordellii_W2975__.RAST.CDS.1173 or Paeniclostridium_sordellii_W2975__.RAST.CDS.394

59. Glycyl-L-asparagine transport via ABC system
   ATP [cytoplasm] + Glycyl-L-asparagine [extracellular] + H2O [cytoplasm] -> ADP [cytoplasm] + Glycyl-L-asparagine [cytoplasm] + H+ [cytoplasm] + phosphate [cytoplasm]
   Genes: Paeniclostridium_sordellii_W2975__.RAST.CDS.2732 or Paeniclostridium_sordellii_W2975__.RAST.CDS.396 or Paeniclostridium_sordellii_W2975__.RAST.CDS.2734 or Paeniclostridium_sordellii_W2975__.RAST.CDS.2733 or Paeniclostridium_sordellii_W2975__.RAST.CDS.397 or Paeniclostridium_sordellii_W2975__.RAST.CDS.2737 or Paeniclostridium_sordellii_W2975__.RAST.CDS.509 or Paeniclostridium_sordellii_W2975__.RAST.CDS.2412 or Paeniclostridium_sordellii_W2975__.RAST.CDS.1179 or Paeniclostridium_sordellii_W2975__.RAST.CDS.106 or Paeniclostridium_sordellii_W2975__.RAST.CDS.1184 or Paeniclostridium_sordellii_W2975__.RAST.CDS.2738

60. Glycyl-L-aspartate transport via ABC system
   ATP [cytoplasm] + Glycyl-L-aspartate [extracellular] + H2O [cytoplasm] -> ADP [cytoplasm] + Glycyl-L-aspartate [cytoplasm] + H+ [cytoplasm] + phosphate [cytoplasm]
   Genes: Paeniclostridium_sordellii_W2975__.RAST.CDS.396 or Paeniclostridium_sordellii_W2975__.RAST.CDS.2732 or Paeniclostridium_sordellii_W2975__.RAST.CDS.2734 or Paeniclostridium_sordellii_W2975__.RAST.CDS.2733 or Paeniclostridium_sordellii_W2975__.RAST.CDS.397 or Paeniclostridium_sordellii_W2975__.RAST.CDS.2737 or Paeniclostridium_sordellii_W2975__.RAST.CDS.509 or Paeniclostridium_sordellii_W2975__.RAST.CDS.2412 or Paeniclostridium_sordellii_W2975__.RAST.CDS.1179 or Paeniclostridium_sordellii_W2975__.RAST.CDS.106 or Paeniclostridium_sordellii_W2975__.RAST.CDS.1184 or Paeniclostridium_sordellii_W2975__.RAST.CDS.2738

61. Glycine betaine transport via ABC system
   ATP [cytoplasm] + glycine betaine [extracellular] + H2O [cytoplasm] -> ADP [cytoplasm] + glycine betaine [cytoplasm] + H+ [cytoplasm] + phosphate [cytoplasm]
   Genes: Paeniclostridium_sordellii_W2975__.RAST.CDS.1500

62. Glycine betaine transport via proton symport, reversible
   glycine betaine [extracellular] + H+ [extracellular] <-> glycine betaine [cytoplasm] + H+ [cytoplasm]
   Genes: Paeniclostridium_sordellii_W2975__.RAST.CDS.882 or Paeniclostridium_sordellii_W2975__.RAST.CDS.2397

63. glycerol-3-phosphate transport in via proton symport
   Glycerol 3-phosphate [extracellular] + H+ [extracellular] <-> Glycerol 3-phosphate [cytoplasm] + H+ [cytoplasm]
   Genes: Paeniclostridium_sordellii_W2975__.RAST.CDS.2845

64. Gly-Cys ABC transporter
   ATP [cytoplasm] + Gly-Cys [extracellular] + H2O [cytoplasm] -> ADP [cytoplasm] + Gly-Cys [cytoplasm] + H+ [cytoplasm] + phosphate [cytoplasm]
   Genes: Paeniclostridium_sordellii_W2975__.RAST.CDS.396 or Paeniclostridium_sordellii_W2975__.RAST.CDS.2732 or Paeniclostridium_sordellii_W2975__.RAST.CDS.2734 or Paeniclostridium_sordellii_W2975__.RAST.CDS.2733 or Paeniclostridium_sordellii_W2975__.RAST.CDS.397 or Paeniclostridium_sordellii_W2975__.RAST.CDS.2412 or Paeniclostridium_sordellii_W2975__.RAST.CDS.2737 or Paeniclostridium_sordellii_W2975__.RAST.CDS.509 or Paeniclostridium_sordellii_W2975__.RAST.CDS.2738 or Paeniclostridium_sordellii_W2975__.RAST.CDS.1184 or Paeniclostridium_sordellii_W2975__.RAST.CDS.106 or Paeniclostridium_sordellii_W2975__.RAST.CDS.1179

65. Glycerol Transport via Channel
   Glycerol [cytoplasm] <-> Glycerol [extracellular]
   Genes: Paeniclostridium_sordellii_W2975__.RAST.CDS.1088 or Paeniclostridium_sordellii_W2975__.RAST.CDS.441

66. Glycyl-L-glutamine transport via ABC system
   ATP [cytoplasm] + Glycyl-L-glutamine [extracellular] + H2O [cytoplasm] -> ADP [cytoplasm] + Glycyl-L-glutamine [cytoplasm] + H+ [cytoplasm] + phosphate [cytoplasm]
   Genes: Paeniclostridium_sordellii_W2975__.RAST.CDS.396 or Paeniclostridium_sordellii_W2975__.RAST.CDS.2732 or Paeniclostridium_sordellii_W2975__.RAST.CDS.2734 or Paeniclostridium_sordellii_W2975__.RAST.CDS.2733 or Paeniclostridium_sordellii_W2975__.RAST.CDS.397 or Paeniclostridium_sordellii_W2975__.RAST.CDS.2412 or Paeniclostridium_sordellii_W2975__.RAST.CDS.2737 or Paeniclostridium_sordellii_W2975__.RAST.CDS.509 or Paeniclostridium_sordellii_W2975__.RAST.CDS.1184 or Paeniclostridium_sordellii_W2975__.RAST.CDS.2738 or Paeniclostridium_sordellii_W2975__.RAST.CDS.1179 or Paeniclostridium_sordellii_W2975__.RAST.CDS.106

67. Glycyl-L-glutamate transport via ABC system
   ATP [cytoplasm] + Glycyl-L-glutamate [extracellular] + H2O [cytoplasm] -> ADP [cytoplasm] + Glycyl-L-glutamate [cytoplasm] + H+ [cytoplasm] + phosphate [cytoplasm]
   Genes: Paeniclostridium_sordellii_W2975__.RAST.CDS.396 or Paeniclostridium_sordellii_W2975__.RAST.CDS.2732 or Paeniclostridium_sordellii_W2975__.RAST.CDS.2734 or Paeniclostridium_sordellii_W2975__.RAST.CDS.2733 or Paeniclostridium_sordellii_W2975__.RAST.CDS.397 or Paeniclostridium_sordellii_W2975__.RAST.CDS.2412 or Paeniclostridium_sordellii_W2975__.RAST.CDS.2737 or Paeniclostridium_sordellii_W2975__.RAST.CDS.509 or Paeniclostridium_sordellii_W2975__.RAST.CDS.2738 or Paeniclostridium_sordellii_W2975__.RAST.CDS.1184 or Paeniclostridium_sordellii_W2975__.RAST.CDS.106 or Paeniclostridium_sordellii_W2975__.RAST.CDS.1179